Lipoprotein biosynthesis (signal peptide cleavage) in Domibacillus epiphyticus

Class: Protein modification. Proteins placed by automatic annotation (unreviewed entries).

Other members. Genes: lspA (BTO28_00370, A0A1V2AC42)
